Multi-process regulation > Rop-GTPase regulatory system > ROP GTPase effector activities
Elaeis guineensis, MapMan bin assignment (PLAZA 5.0)

Identifier: 27.4.5
Parent bin: Multi-process regulation > Rop-GTPase regulatory system
Child terms with annotated genes: Multi-process regulation > Rop-GTPase regulatory system > ROP GTPase effector activities > GTPase effector (RIP) (6); Multi-process regulation > Rop-GTPase regulatory system > ROP GTPase effector activities > GTPase effector (RIC) (9); Multi-process regulation > Rop-GTPase regulatory system > ROP GTPase effector activities > GTPase effector (BDR) (10)

Multi-process regulation > Rop-GTPase regulatory system > ROP GTPase effector activities > GTPase effector (RIP) (6):
- p5.00_sc00065_p0068
- p5.00_sc00450_p0011
- p5.00_sc00440_p0004
- p5.00_sc00121_p0079
- p5.00_sc13240_p0001
- p5.00_sc00003_p0158

Multi-process regulation > Rop-GTPase regulatory system > ROP GTPase effector activities > GTPase effector (RIC) (9):
p5.00_sc00009_p0146, p5.00_sc00071_p0082, p5.00_sc00076_p0038, p5.00_sc00082_p0018, p5.00_sc00091_p0005, p5.00_sc00157_p0015, p5.00_sc00168_p0016, p5.00_sc00284_p0009, p5.00_sc00356_p0016

Multi-process regulation > Rop-GTPase regulatory system > ROP GTPase effector activities > GTPase effector (BDR) (10):
- p5.00_sc00065_p0116
- p5.00_sc00084_p0090
- p5.00_sc00151_p0040
- p5.00_sc00155_p0007
- p5.00_sc00159_p0011
- p5.00_sc00306_p0009
- p5.00_sc00312_p0010
- p5.00_sc00470_p0002
- p5.00_sc00941_p0003
- p5.00_sc04858_p0001
